Clusters of the STRING functional association network
Organism: Faecalicatena contorta
Each line gives the genes, then the name.

CUN59752.1, yehU_1, araC_1, yehU_3, yehU_5, CUN82849.1, yehU_6, CUN85619.1, CUN85646.1, ypdA_1, yehU_7, CUN95175.1, CUO00417.1, yehU_8, CUO04078.1, yehU_9, lytR_1, ypdA_2, CUO50866.1, yehU_11, CUO51832.1, CUO58340.1, yehU_12, yehU_13, CUO58586.1, ypdA_3, CUO64573.1, yehU_17, CUO80103.1, melR_4, ypdA_6, CUP26952.1, ypdA_7, yehU_19, CUP43316.1 -> Histidine kinase, and Helix_turn_helix, arabinose operon control protein
CUN59752.1, yehU_1, araC_1, yehU_3, yehU_5, CUN82849.1, yehU_6, CUN85619.1, CUO00417.1, yehU_8, CUO04078.1, yehU_9, lytR_1, ypdA_2, CUO50866.1, CUO58340.1, yehU_12, ypdA_3, CUO64573.1, ypdA_6, CUP26952.1, ypdA_7, yehU_19, CUP43316.1 -> Histidine kinase, and Helix_turn_helix, arabinose operon control protein
CUN59752.1, yehU_1, araC_1, yehU_3, yehU_5, CUN82849.1, yehU_6, CUN85619.1, CUO00417.1, yehU_8, lytR_1, CUO58340.1, yehU_12, ypdA_6, CUP26952.1, ypdA_7, yehU_19, CUP43316.1 -> Histidine kinase, and Helix_turn_helix, arabinose operon control protein
CUN59752.1, yehU_1, araC_1, yehU_3, yehU_5, CUN82849.1, CUO00417.1, yehU_8, lytR_1, ypdA_6, CUP26952.1, ypdA_7 -> Mixed, incl. Histidine kinase, and CdaR, GGDEF-like domain
CUN59752.1, yehU_1, CUO00417.1, yehU_8, lytR_1, ypdA_7 -> Mixed, incl. Double Cache domain 1, and Histidine kinase
yehU_7, CUN95175.1, yehU_11, CUO51832.1, melR_4 -> Mixed, incl. Helix-turn-helix domain, and PocR domain
CUN99639.1, gltD_1, lhgO_1, CUO69326.1, gltD_5, lhgO_2, ygcP, CUO80961.1, lhgO_3, trxB_2, CUO81026.1 -> Mixed, incl. CPE0013-like superfamily, and BFD-like [2Fe-2S]-binding domain
CUN68624.1, CUN68661.1, CUN68695.1, btr_1, yehU_2 -> Mixed, incl. alpha-L-rhamnosidase, and Transcriptional regulatory protein LytR-like
dapA_5, CUP34066.1, CUP34107.1, CUP34135.1, ypdA_8 -> Mixed, incl. 2-amino-3-carboxymuconate-6-semialdehyde decarboxylase, and DapA-like
CUO17783.1, CUO17819.1, dpiB_1, CUO17867.1, CUO17903.1, yehT_1, CUO27523.1, ykfC, CUO35849.1, CUO35871.1, dpiB_2, CUO35941.1, CUO35964.1, CUO35996.1, yehT_2, CUO38586.1, dcuS, yehT_4, CUP04159.1, CUP04178.1, CUP04208.1 -> Mixed, incl. LytTR DNA-binding domain, and Sensor histidine kinase NatK, C-terminal domain
CUN99639.1, gltD_1, lhgO_1, CUO69326.1, gltD_5, lhgO_2 -> CPE0013-like superfamily, and BFD-like [2Fe-2S]-binding domain
CUO17783.1, CUO17819.1, dpiB_1, CUO17867.1, CUO17903.1, yehT_1, CUO27523.1, ykfC, CUO35849.1, CUO35871.1, dpiB_2, CUO35941.1, CUO35964.1, CUO35996.1, yehT_2, CUO38586.1 -> Mixed, incl. Sensor histidine kinase NatK, C-terminal domain, and LytTR DNA-binding domain
CUO17783.1, CUO17819.1, dpiB_1, CUO17867.1, CUO17903.1 -> Mixed, incl. Staphylococcal AgrD, and Accessory gene regulator B
CUO35849.1, CUO35871.1, dpiB_2, CUO35941.1, CUO35964.1 -> Mixed, incl. Staphylococcal AgrD, and Accessory gene regulator B
dcuS, yehT_4, CUP04159.1, CUP04178.1, CUP04208.1 -> Mixed, incl. Uracil DNA N-glycosylase activity, and RuvA domain 2-like
CUO16128.1, CUO33880.1, yjjP_1, cstA, CUO33969.1, phoR_5, phoB_2, phoU_2, pstB3, pstA, pstC, pstS, CUO34210.1, CUO89159.1, CUO89189.1, CUO89203.1, yjjP_2, CUO89274.1 -> Mixed, incl. Phosphate ion transport, and Threonine/Serine exporter, ThrE
cstA, CUO33969.1, phoR_5, phoB_2, phoU_2, pstB3, pstA, pstC, pstS, CUO34210.1 -> Phosphate ion transport, and Response to starvation
phoU_2, pstB3, pstA, pstC, pstS -> Phosphate ion transport
CUO16128.1, CUO33880.1, yjjP_1, yjjP_2, CUO89274.1 -> Threonine/Serine exporter, ThrE
CUN75268.1, thiM, thiE, thiD_1, codB_3, CUO09456.1, CUO34823.1, CUO59473.1, CUO60392.1, CUO61170.1, thiH_1, thiH_2, mnmE_2, CUO62213.1, ydaF_2, yfiR, tenI, thiH_3, thiG, moeB_1, thiS, CUP18503.1, CUP23085.1, CUP23116.1, CUP23139.1, rsbT, CUP23332.1, srrB, hydA, CUP23518.1 -> Mixed, incl. Thiamine biosynthetic process, and Biotin and thiamin synthesis-associated domain
CUN75268.1, thiM, thiE, thiD_1, CUO59473.1, CUO60392.1, CUO62213.1, ydaF_2, yfiR, tenI, thiH_3, thiG, moeB_1, thiS -> Thiamine biosynthetic process, and Ubiquitin-like modifier activating enzyme activity
thiM, thiE, thiD_1, tenI, thiH_3, thiG, moeB_1, thiS -> Thiamine biosynthetic process, and ThiF family
CUO61170.1, thiH_1, thiH_2, mnmE_2, CUP23085.1, CUP23116.1, CUP23139.1, rsbT, CUP23332.1, srrB, hydA, CUP23518.1 -> Mixed, incl. DRTGG domain, and 4Fe-4S domain
CUP23085.1, CUP23116.1, CUP23139.1, rsbT, CUP23332.1 -> DRTGG domain, and 4Fe-4S domain
marA, adaA_1, rhaS_1, soxS_1, araC_2, melR_1, CUN94390.1, btr_2, CUO06162.1, btr_3, adaA_2, rhaS_2, rhaS_3, araC_4, tetD_1, adaA_3, appY, adaA_4, CUO54209.1, tetD_3, adaA_5, btr_4, btr_5, ypdC_1, ypdC_2, rhaS_4, adaA_6, tetD_4, rhaS_5, btr_6, CUO77281.1, rhaS_6, CUO89875.1, chbR_1, adaA_7, rhaS_7, melR_2, chbR_2, ypdC_3, CUP01444.1, rhaS_8, melR_3, araC_5, tetD_6, btr_10, melR_5, melR_6, rhaR, melR_7, xynB_3, chbR_3, btr_11, araC_6, melR_8, araC_7 -> AraC-type arabinose-binding/dimerisation domain, and Sequence-specific DNA binding
marA, adaA_1, rhaS_1, soxS_1, araC_2, melR_1, btr_2, CUO06162.1, btr_3, adaA_2, rhaS_2, rhaS_3, araC_4, tetD_1, adaA_3, appY, adaA_4, adaA_5, btr_4, btr_5, ypdC_1, ypdC_2, rhaS_4, adaA_6, tetD_4, rhaS_5, btr_6, CUO77281.1, rhaS_6, chbR_1, adaA_7, rhaS_7, melR_2, chbR_2, ypdC_3, rhaS_8, melR_3, araC_5, tetD_6, btr_10, melR_5, melR_6, rhaR, melR_7, xynB_3, chbR_3, btr_11, araC_6, melR_8, araC_7 -> AraC-type arabinose-binding/dimerisation domain, and Helix_turn_helix, arabinose operon control protein
marA, adaA_1, rhaS_1, soxS_1, araC_2, melR_1, btr_2, CUO06162.1, btr_3, rhaS_3, tetD_1, adaA_3, adaA_4, adaA_5, btr_4, btr_5, ypdC_1, ypdC_2, rhaS_4, adaA_6, rhaS_5, btr_6, CUO77281.1, rhaS_6, chbR_1, adaA_7, rhaS_7, melR_2, chbR_2, ypdC_3, rhaS_8, melR_3, araC_5, tetD_6, btr_10, melR_5, rhaR, melR_7, chbR_3, btr_11, araC_6, melR_8, araC_7 -> AraC-type arabinose-binding/dimerisation domain, and Helix_turn_helix, arabinose operon control protein
marA, adaA_1, soxS_1, araC_2, melR_1, btr_2, CUO06162.1, btr_3, tetD_1, adaA_3, adaA_4, adaA_5, btr_4, ypdC_2, rhaS_4, btr_6, CUO77281.1, chbR_1, adaA_7, rhaS_7, melR_2, chbR_2, ypdC_3, rhaS_8, melR_3, araC_5, tetD_6, btr_10, melR_5, rhaR, melR_7, chbR_3, btr_11, araC_6, melR_8 -> AraC-type arabinose-binding/dimerisation domain, and Helix_turn_helix, arabinose operon control protein
marA, adaA_1, soxS_1, araC_2, melR_1, CUO06162.1, btr_3, tetD_1, adaA_3, adaA_4, adaA_5, btr_4, ypdC_2, rhaS_4, btr_6, CUO77281.1, chbR_1, adaA_7, rhaS_7, melR_2, melR_3, araC_5, btr_10, melR_5, rhaR, melR_7, chbR_3, btr_11, melR_8 -> Transcription regulator HTH-like, and RmlC-like cupin domain superfamily
marA, adaA_1, soxS_1, araC_2, melR_1, CUO06162.1, btr_3, tetD_1, adaA_3, adaA_4, adaA_5, rhaS_4, CUO77281.1, adaA_7, rhaS_7, melR_3, araC_5, btr_10, melR_5, chbR_3, btr_11, melR_8 -> Transcription regulator HTH-like, and RmlC-like cupin domain superfamily
soxS_1, araC_2, melR_1, CUO06162.1, btr_3, tetD_1, adaA_3, adaA_5, rhaS_7, btr_10, chbR_3, btr_11, melR_8 -> Transcription regulator HTH-like, and RmlC-like cupin domain superfamily
melR_1, adaA_5, rhaS_7, btr_10, chbR_3, btr_11, melR_8 -> Transcription regulator HTH-like, and RmlC-like cupin domain superfamily
soxS_1, araC_2, CUO06162.1, btr_3, tetD_1, adaA_3 -> Transcription regulator HTH-like
adaA_1, adaA_4, rhaS_4, CUO77281.1, adaA_7, melR_3 -> Transcription regulator HTH-like, and RmlC-like cupin domain superfamily
CUN72098.1, argH, CUN74489.1, ygeA, CUN74826.1, speA_1, ansA_1, nit, asnA, thiD_2, CUO21965.1, CUO25974.1, nfdA_2, asnO, ansA_2, alr, CUO58927.1, proC, asnB_1, CUO67801.1, speA_2, speE, CUO76213.1, lysA_1, aguA, CUO76283.1, pah, ansA_3, rocF, argD, argB, argJ, ypeA, argC, proA, proB, argG, aspA, CUP10597.1, asnB_2 -> Glutamine family amino acid metabolic process, and Alanine, aspartate and glutamate metabolism
CUN72098.1, argH, CUN74489.1, CUN74826.1, speA_1, nit, thiD_2, CUO21965.1, CUO25974.1, nfdA_2, alr, CUO58927.1, proC, CUO67801.1, speA_2, speE, CUO76213.1, lysA_1, aguA, CUO76283.1, pah, rocF, argD, argB, argJ, ypeA, argC, proA, proB, argG, CUP10597.1 -> Mixed, incl. Glutamine family amino acid biosynthetic process, and Polyamine metabolic process
argH, CUN74489.1, CUN74826.1, speA_1, thiD_2, nfdA_2, CUO58927.1, proC, speA_2, speE, CUO76213.1, lysA_1, aguA, CUO76283.1, pah, rocF, argD, argB, argJ, ypeA, argC, proA, proB, argG -> Mixed, incl. Glutamine family amino acid biosynthetic process, and Polyamine metabolic process
CUN74489.1, speA_1, thiD_2, nfdA_2, speA_2, speE, CUO76213.1, lysA_1, aguA, CUO76283.1, pah, rocF -> Mixed, incl. Polyamine metabolic process, and Ureohydrolase
speA_1, speA_2, speE, aguA, CUO76283.1, pah -> Orn/Lys/Arg decarboxylase, C-terminal, and Polyamine metabolic process
CUP00814.1, CUP00844.1, tetD_7, CUP14127.1, rhaS_9, CUP22246.1, CUP22402.1 -> Mixed, incl. Helix-turn-helix domain, and Terpenoid cyclases/protein prenyltransferase alpha-alpha toroid
